Organism: Candidatus Sulfurimonas baltica. Proteins placed by automatic annotation (unreviewed entries).

Sub-pathway: 5-phospho-alpha-D-ribose 1-diphosphate from D-ribose 5-phosphate (route I)
Step 1 of 1: ribose-phosphate diphosphokinase (EC 2.7.6.1). Genes: prs (HUE88_02375, A0A7S7RMR7)
  D-ribose 5-phosphate + ATP = 5-phospho-alpha-D-ribose 1-diphosphate + AMP + H(+) [RHEA:15609]

Pathway: 5-phospho-alpha-D-ribose 1-diphosphate biosynthesis (metabolic intermediate biosynthesis) in Candidatus Sulfurimonas baltica.
